AGORA2 Campylobacter troglodytis MIT 05 9149A: Terpenoid backbone biosynthesis
Organism: Campylobacter troglodytis MIT 05 9149A
13 reactions and 6 genes.

- Glyceraldehyde 3-phosphate + H+ + Pyruvate → CO2 + 1-deoxy-D-xylulose 5-phosphate in the cytosol. 1-deoxy-D-xylulose 5-phosphate synthase (EC 4.1.3.37), encoded by Campylobacter_troglodytis_MIT_05_9149A__.RAST.CDS.995.
- 1-deoxy-D-xylulose 5-phosphate + H+ + NADPH ⇌ 2-C-methyl-D-erythritol 4-phosphate + NADP+ in the cytosol. 1-deoxy-D-xylulose reductoisomerase, reversible (EC 1.1.1.267), encoded by Campylobacter_troglodytis_MIT_05_9149A__.RAST.CDS.1746.
- 2-C-methyl-D-erythritol 4-phosphate + CTP + H+ → 4-(cytidine 5-diphospho)-2-C-methyl-D-erythritol + Diphosphate in the cytosol. 2-C-methyl-D-erythritol 4-phosphate cytidylyltransferase (EC 2.7.7.60), encoded by Campylobacter_troglodytis_MIT_05_9149A__.RAST.CDS.1341.
- 4-(cytidine 5-diphospho)-2-C-methyl-D-erythritol + ATP → 2-phospho-4-(cytidine 5-diphospho)-2-C-methyl-D-erythritol + ADP + H+ in the cytosol. 4-(cytidine 5-diphospho)-2-C-methyl-D-erythritol kinase (EC 2.7.1.148), encoded by Campylobacter_troglodytis_MIT_05_9149A__.RAST.CDS.754.
- 2-phospho-4-(cytidine 5-diphospho)-2-C-methyl-D-erythritol → 2-C-methyl-D-erythritol 2,4-cyclodiphosphate + CMP in the cytosol. 2-C-methyl-D-erythritol 2,4-cyclodiphosphate synthase (EC 4.6.1.12), encoded by Campylobacter_troglodytis_MIT_05_9149A__.RAST.CDS.1341.
- 2-C-methyl-D-erythritol 2,4-cyclodiphosphate + NADH → 1-hydroxy-2-methyl-2-(E)-butenyl 4-diphosphate + H2O + NAD+ in the cytosol. 2C-methyl-D-erythritol 2,4 cyclodiphosphate dehydratase (EC 1.17.7.1), encoded by Campylobacter_troglodytis_MIT_05_9149A__.RAST.CDS.3221.
- 1-hydroxy-2-methyl-2-(E)-butenyl 4-diphosphate + H+ + NADH → Dimethylallyl diphosphate + H2O + NAD+ in the cytosol. 1-hydroxy-2-methyl-2-(E)-butenyl 4-diphosphate reductase (dmpp) (EC 1.17.1.2), encoded by Campylobacter_troglodytis_MIT_05_9149A__.RAST.CDS.3145.
- 1-hydroxy-2-methyl-2-(E)-butenyl 4-diphosphate + H+ + NADPH ⇌ Dimethylallyl diphosphate + H2O + NADP+ in the cytosol. 4-hydroxy-3-methylbut-2-enyl diphosphate reductase (NADP), reversible (EC 1.17.1.2), encoded by Campylobacter_troglodytis_MIT_05_9149A__.RAST.CDS.3145.
- 1-hydroxy-2-methyl-2-(E)-butenyl 4-diphosphate + H+ + NADH → H2O + Isopentenyl diphosphate + NAD+ in the cytosol. 1-hydroxy-2-methyl-2-(E)-butenyl 4-diphosphate reductase (ipdp) (EC 1.17.1.2), encoded by Campylobacter_troglodytis_MIT_05_9149A__.RAST.CDS.3145.
- all-trans-Heptaprenyl diphosphate + Isopentenyl diphosphate → all-trans-Octaprenyl diphosphate + Diphosphate in the cytosol. all-trans-Heptaprenyltransferase (EC 2.5.1.90), no gene assigned.
- all-trans-Hexaprenyl diphosphate + Isopentenyl diphosphate → all-trans-Heptaprenyl diphosphate + Diphosphate in the cytosol. trans-hexaprenyltranstransferase (EC 2.5.1.30), no gene assigned.
- Farnesyl diphosphate + 3 Isopentenyl diphosphate → all-trans-Hexaprenyl diphosphate + 3 Diphosphate in the cytosol. Hexaprenyl-pyrophosphate-synthase (EC 2.5.1.83), no gene assigned.
- 1-hydroxy-2-methyl-2-(E)-butenyl 4-diphosphate + H+ + NADPH → H2O + Isopentenyl diphosphate + NADP+ in the cytosol. isopentenyl-diphosphateNAD(P)+ oxidoreductase (EC 1.17.1.2), encoded by Campylobacter_troglodytis_MIT_05_9149A__.RAST.CDS.3145.

Genes: Campylobacter_troglodytis_MIT_05_9149A__.RAST.CDS.754, Campylobacter_troglodytis_MIT_05_9149A__.RAST.CDS.3145, Campylobacter_troglodytis_MIT_05_9149A__.RAST.CDS.1746, Campylobacter_troglodytis_MIT_05_9149A__.RAST.CDS.995, Campylobacter_troglodytis_MIT_05_9149A__.RAST.CDS.3221, Campylobacter_troglodytis_MIT_05_9149A__.RAST.CDS.1341